Protein glycosylation in Nocardia tenerifensis

Class: Protein modification. Proteins placed by automatic annotation (unreviewed entries).

Other members. Genes: DFR70_102242 (A0A318KBG3)
